Pathway: Phosphonate and phosphinate metabolism - Crossiella sp. CA-258035
KEGG pathway cros00440
Organism: Crossiella sp. CA-258035 (Prokaryotes > Bacteria > Actinomycetota > Crossiella)
Genes are placed on KEGG's reference pathway by orthology. The organism may not use every step.
Class: Metabolism > Metabolism of other amino acids

Reactions
* N-Monomethyl-2-aminoethylphosphonate => Phosphonoacetaldehyde. N-Monomethyl-2-aminoethylphosphonate + Oxygen + H2O <=> Phosphonoacetaldehyde + Methylamine + Hydrogen peroxide (R13384, EC 1.5.3.27). Catalysed by 2-(methylaminoethyl)phosphonate oxidase: N8J89_10380.
* 2-Aminoethylphosphonate => Phosphonoacetaldehyde. 2-Aminoethylphosphonate + Oxygen + H2O <=> Phosphonoacetaldehyde + Ammonia + Hydrogen peroxide (R13389, EC 1.5.3.27). Catalysed by 2-(methylaminoethyl)phosphonate oxidase: N8J89_10380.
